EMBL GEMs Myxococcus xanthus DK 1622: Methylglyoxal Metabolism
Organism: Myxococcus xanthus DK 1622
4 reactions and 7 genes.
The model file names no subsystems; reactions are grouped by the subsystem or pathway that their identifiers have in BiGG, VMH, KEGG or MetaCyc, so a group may be only a fragment of its pathway.

- Dihydroxyacetone phosphate => Methylglyoxal + Phosphate in the cytosol. Methylglyoxal synthase (EC 4.2.3.3), encoded by WP_011556649.1 (can also be spontaneous).
- H+ + Methylglyoxal + NADPH => Acetol + NADP+ in the cytosol. Aldose reductase (methylglyoxal) (EC 1.1.1.-), encoded by MXAN_RS05280 [WP_011551218_1] or MXAN_RS31400 [WP_011556412_1].
- Reduced glutathione + Methylglyoxal => (R)-S-Lactoylglutathione in the cytosol. Lactoylglutathione lyase (EC 4.4.1.5), encoded by gloA [WP_011550613_1].
- H2O + (R)-S-Lactoylglutathione => Reduced glutathione + H+ + D-Lactate in the cytosol. Hydroxyacylglutathione hydrolase (EC 3.1.2.6), encoded by MXAN_RS00885 [WP_011550326_1] or MXAN_RS12035 [WP_011552561_1] or MXAN_RS28855 [WP_020478828_1].

Genes: MXAN_RS05280, MXAN_RS31400, MXAN_RS00885, MXAN_RS12035, MXAN_RS28855, gloA, WP_011556649.1